# Protein biosynthesis > ribosome biogenesis > rRNA biosynthesis > post-transcriptional rRNA modification > pseudouridylation

Organism: Trochodendron aralioides
Source: MapMan bin assignment (PLAZA 5.0)

Protein biosynthesis > ribosome biogenesis > rRNA biosynthesis > post-transcriptional rRNA modification > pseudouridylation > H/ACA small nucleolar ribonucleoprotein (snoRNP) rRNA pseudouridylation complex (7):
TAR633G0770, TAR625G1316, TAR629G0893, TAR369G0512, TAR627G0949, TAR623G0355, TAR369G0444

Protein biosynthesis > ribosome biogenesis > rRNA biosynthesis > post-transcriptional rRNA modification > pseudouridylation > rRNA pseudouridine synthase (RsuA) (1):
TAR623G1379

Identifier: 17.1.1.2.2
Parent bin: Protein biosynthesis > ribosome biogenesis > rRNA biosynthesis > post-transcriptional rRNA modification
Child terms with annotated genes: Protein biosynthesis > ribosome biogenesis > rRNA biosynthesis > post-transcriptional rRNA modification > pseudouridylation > H/ACA small nucleolar ribonucleoprotein (snoRNP) rRNA pseudouridylation complex (7); Protein biosynthesis > ribosome biogenesis > rRNA biosynthesis > post-transcriptional rRNA modification > pseudouridylation > rRNA pseudouridine synthase (RsuA) (1)
